Pathway: Cyanoamino acid metabolism - Rodentibacter abscessus
KEGG pathway rabs00460
Organism: Rodentibacter abscessus (Prokaryotes > Bacteria > other Gammaproteobacteria > Rodentibacter)
Genes are placed on KEGG's reference pathway by orthology. The organism may not use every step.
Only part of this genome's gene assignments is listed here.
Class: Metabolism > Metabolism of other amino acids

## Reactions
- L-Aspartate => L-Asparagine. ATP + L-Aspartate + Ammonia <=> AMP + Diphosphate + L-Asparagine (R00483, EC 6.3.1.1). Catalysed by aspartate--ammonia ligase: asnA (THUN1654_13690).
- L-Asparagine => L-Aspartate. L-Asparagine + H2O <=> L-Aspartate + Ammonia (R00485, EC 3.5.1.1). Catalysed by L-asparaginase: ansB (THUN1654_14880).
- 3-Cyano-L-alanine => gamma-Glutamyl-beta-cyanoalanine. 3-Cyano-L-alanine + L-Glutamate <=> gamma-Glutamyl-beta-cyanoalanine + H2O (R03970, EC 2.3.2.2). Catalysed by gamma-glutamyltranspeptidase / glutathione hydrolase: ggt (THUN1654_02280).
- 3-Aminopropiononitrile => gamma-Glutamyl-beta-aminopropiononitrile. 3-Aminopropiononitrile + L-Glutamate <=> gamma-Glutamyl-beta-aminopropiononitrile + H2O (R03971, EC 2.3.2.2). Catalysed by gamma-glutamyltranspeptidase / glutathione hydrolase: ggt.
